1-deoxy-D-xylulose 5-phosphate biosynthesis in Actinopolyspora alba

Class: Metabolic intermediate biosynthesis. Proteins placed by automatic annotation (unreviewed entries).

Sub-pathway: 1-deoxy-D-xylulose 5-phosphate from D-glyceraldehyde 3-phosphate and pyruvate
Step 1 of 1: 1-deoxy-D-xylulose-5-phosphate synthase (EC 2.2.1.7). Genes: dxs (SAMN04487819_101519, A0A1I1U162), dxs (SAMN04487819_107138, A0A1I1XFJ0)
  D-glyceraldehyde 3-phosphate + pyruvate + H(+) = 1-deoxy-D-xylulose 5-phosphate + CO2 [RHEA:12605]
